Pathway: Terpenoid backbone biosynthesis - Microbacterium galbinum
KEGG pathway mgab00900
Organism: Microbacterium galbinum (Prokaryotes > Bacteria > Actinomycetota > Microbacterium)
Projected from a reference pathway through KEGG orthologs, so not all of it need apply to this organism.
Only part of this genome's gene assignments is listed here.
Class: Metabolism > Metabolism of terpenoids and polyketides

Terpenoids, also known as isoprenoids, are a large class of natural products consisting of isoprene (C5) units. There are two biosynthetic pathways, the mevalonate pathway and the non-mevalonate pathway or the MEP/DOXP pathway, for the terpenoid building blocks: isopentenyl diphosphate (IPP) and dimethylallyl diphosphate (DMAPP). The action of prenyltransferases then generates higher-order building blocks: geranyl diphosphate (GPP), farsenyl diphosphate (FPP), and geranylgeranyl diphosphate (GGPP), which are the precursors of monoterpenoids (C10), sesquiterpenoids (C15), and diterpenoids (C20), respectively. Condensation of these building blocks gives rise to the precursors of sterols (C30) and carotenoids (C40). The MEP/DOXP pathway is absent in higher animals and fungi, but in green plants the MEP/DOXP and mevalonate pathways co-exist in separate cellular compartments. The MEP/DOXP pathway, operating in the plastids, is responsible for the formation of essential oil monoterpenes and linalyl acetate, some sesquiterpenes, diterpenes, and carotenoids and phytol. The mevalonate pathway, operating in the cytosol, gives rise to triterpenes, sterols, and most sesquiterpenes.

C5 isoprenoid biosynthesis, non-mevalonate pathway (module M00096, partly present):
Step 1: D-Glyceraldehyde 3-phosphate + Pyruvate <=> 1-Deoxy-D-xylulose 5-phosphate. Pyruvate + D-Glyceraldehyde 3-phosphate <=> 1-Deoxy-D-xylulose 5-phosphate + CO2 (R05636, EC 2.2.1.7). Catalysed by 1-deoxy-D-xylulose-5-phosphate synthase: dxs (KV396_15155).
Step 2: 1-Deoxy-D-xylulose 5-phosphate => 2-C-Methyl-D-erythritol 4-phosphate. 2-C-Methyl-D-erythritol 4-phosphate + NADP+ <=> 1-Deoxy-D-xylulose 5-phosphate + NADPH + H+ (R05688, EC 1.1.1.267). Catalysed by 1-deoxy-D-xylulose-5-phosphate reductoisomerase: dxr (KV396_12980).
Step 3: 2-C-Methyl-D-erythritol 4-phosphate => 4-(Cytidine 5'-diphospho)-2-C-methyl-D-erythritol. 2-C-Methyl-D-erythritol 4-phosphate + CTP <=> 4-(Cytidine 5'-diphospho)-2-C-methyl-D-erythritol + Diphosphate (R05633, EC 2.7.7.60). Catalysed by 2-C-methyl-D-erythritol 4-phosphate cytidylyltransferase / 2-C-methyl-D-erythritol 2,4-cyclodiphosphate synthase: ispD (KV396_02030).
Step 4: 4-(Cytidine 5'-diphospho)-2-C-methyl-D-erythritol => 2-Phospho-4-(cytidine 5'-diphospho)-2-C-methyl-D-erythritol. 4-(Cytidine 5'-diphospho)-2-C-methyl-D-erythritol + ATP <=> 2-Phospho-4-(cytidine 5'-diphospho)-2-C-methyl-D-erythritol + ADP (R05634, EC 2.7.1.148). Catalysed by 4-diphosphocytidyl-2-C-methyl-D-erythritol kinase: KV396_01355.
Step 5: 2-Phospho-4-(cytidine 5'-diphospho)-2-C-methyl-D-erythritol => 2-C-Methyl-D-erythritol 2,4-cyclodiphosphate. 2-Phospho-4-(cytidine 5'-diphospho)-2-C-methyl-D-erythritol <=> 2-C-Methyl-D-erythritol 2,4-cyclodiphosphate + CMP (R05637, EC 4.6.1.12). Catalysed by 2-C-methyl-D-erythritol 4-phosphate cytidylyltransferase / 2-C-methyl-D-erythritol 2,4-cyclodiphosphate synthase: ispD.
Step 6: 2-C-Methyl-D-erythritol 2,4-cyclodiphosphate => 1-Hydroxy-2-methyl-2-butenyl 4-diphosphate. 2-C-Methyl-D-erythritol 2,4-cyclodiphosphate + 2 Reduced ferredoxin <=> 1-Hydroxy-2-methyl-2-butenyl 4-diphosphate + H2O + 2 Oxidized ferredoxin (R08689, EC 1.17.7.1). Catalysed by (E)-4-hydroxy-3-methylbut-2-enyl-diphosphate synthase: ispG (KV396_13000). Alternatively: 1-Hydroxy-2-methyl-2-butenyl 4-diphosphate + H2O + Oxidized flavodoxin <=> 2-C-Methyl-D-erythritol 2,4-cyclodiphosphate + Reduced flavodoxin (R10859, EC 1.17.7.3). Catalysed by (E)-4-hydroxy-3-methylbut-2-enyl-diphosphate synthase: ispG.
Step 7: 1-Hydroxy-2-methyl-2-butenyl 4-diphosphate => Isopentenyl diphosphate. 1-Hydroxy-2-methyl-2-butenyl 4-diphosphate + 2 Reduced ferredoxin + 2 H+ <=> Isopentenyl diphosphate + 2 Oxidized ferredoxin + H2O (R05884, EC 1.17.7.4). Catalysed by 4-hydroxy-3-methylbut-2-en-1-yl diphosphate reductase: KV396_11715.
Step 8: Isopentenyl diphosphate <=> Dimethylallyl diphosphate. Reaction R01123.

Further reactions:
- Acetyl-CoA <=> Acetoacetyl-CoA. 2 Acetyl-CoA <=> CoA + Acetoacetyl-CoA (R00238, EC 2.3.1.9). Catalysed by acetyl-CoA C-acetyltransferase: KV396_13460.
- (S)-3-Hydroxy-3-methylglutaryl-CoA => (R)-Mevalonate. (R)-Mevalonate + CoA + 2 NADP+ <=> (S)-3-Hydroxy-3-methylglutaryl-CoA + 2 NADPH + 2 H+ (R02082, EC 1.1.1.34). Catalysed by hydroxymethylglutaryl-CoA reductase (NADPH): KV396_14200.
- (S)-3-Hydroxy-3-methylglutaryl-CoA <=> (R)-Mevalonate. (R)-Mevalonate + CoA + 2 NAD+ <=> (S)-3-Hydroxy-3-methylglutaryl-CoA + 2 NADH + 2 H+ (R02081, EC 1.1.1.88). Catalysed by hydroxymethylglutaryl-CoA reductase: KV396_05365.
- Geranyl diphosphate + Isopentenyl diphosphate => 2-cis,6-trans-Farnesyl diphosphate. Geranyl diphosphate + Isopentenyl diphosphate <=> 2-cis,6-trans-Farnesyl diphosphate + Diphosphate (R08528, EC 2.5.1.68). Catalysed by short-chain Z-isoprenyl diphosphate synthase: KV396_11675.
- 1-Hydroxy-2-methyl-2-butenyl 4-diphosphate => Dimethylallyl diphosphate. Dimethylallyl diphosphate + 2 Oxidized ferredoxin + H2O <=> 1-Hydroxy-2-methyl-2-butenyl 4-diphosphate + 2 Reduced ferredoxin + 2 H+ (R08210, EC 1.17.7.4). Catalysed by 4-hydroxy-3-methylbut-2-en-1-yl diphosphate reductase: KV396_11715.
- trans,trans-Farnesyl diphosphate => di-trans,poly-cis-Undecaprenyl diphosphate. trans,trans-Farnesyl diphosphate + 8 Isopentenyl diphosphate <=> di-trans,poly-cis-Undecaprenyl diphosphate + 8 Diphosphate (R06447, EC 2.5.1.31). Catalysed by undecaprenyl diphosphate synthase: KV396_15890.
